Organism: Stackebrandtia albiflava. Proteins placed by automatic annotation (unreviewed entries).

Sub-pathway: UDP-alpha-D-glucuronate from UDP-alpha-D-glucose
Step 1 of 1: UDP-glucose 6-dehydrogenase (EC 1.1.1.22). Genes: LX16_3046 (A0A562V319)
  UDP-alpha-D-glucose + 2 NAD(+) + H2O = UDP-alpha-D-glucuronate + 2 NADH + 3 H(+) [RHEA:23596]

Pathway: UDP-alpha-D-glucuronate biosynthesis (nucleotide-sugar biosynthesis) in Stackebrandtia albiflava.
